One subsystem of KBase model GCF_001262075.1, a genome-scale metabolic model of Ottowia sp. oral taxon 894: 6 reactions and 8 genes.
The model file names no subsystems; reactions are grouped by the subsystem or pathway that their identifiers have in BiGG, VMH, KEGG or MetaCyc, so a group may be only a fragment of its pathway.

- 2 Cytochrome c3+ + L-Lactate ⇌ Pyruvate + 2 H+ + 2 Cytochrome c2+ in the cytosol. (S)-Lactate:ferricytochrome-c 2-oxidoreductase (EC 1.1.2.3), encoded by ADJ79_RS08760 and ADJ79_RS07710.
- H2O + ATP + Pyruvate → Phosphate + AMP + Phosphoenolpyruvate + 3 H+ in the cytosol. ATP:pyruvate,water phosphotransferase (EC 2.7.9.2), encoded by ADJ79_RS12435.
- O2 + Phosphate + Pyruvate + H+ → CO2 + H2O2 + Acetylphosphate in the cytosol. Pyruvate:oxygen 2-oxidoreductase (phosphorylating) (EC 1.2.3.3), no gene assigned.
- NADP + L-Malate → NADPH + CO2 + Pyruvate in the cytosol. (S)-Malate:NADP+ oxidoreductase(oxaloacetate-decarboxylating) (EC 1.1.1.40), encoded by ADJ79_RS07005 and ADJ79_RS04165.
- H2O + (R)-S-Lactoylglutathione → GSH + H+ + D-Lactate in the cytosol. (R)-S-Lactoylglutathione hydrolase (EC 3.1.2.6), encoded by ADJ79_RS08890.
- (R)-S-Lactoylglutathione ⇌ GSH + 2-Oxopropanal in the cytosol. (R)-S-Lactoylglutathione methylglyoxal-lyase (isomerizing) (EC 4.4.1.5), encoded by ADJ79_RS11540 and ADJ79_RS02110.

Subsystem: Pyruvate metabolism